Carbohydrate-active enzymes of one genome, by CAZy family (locus or protein name [GenBank protein]).
Glycoside Hydrolases (GH) in 42 proteins; GlycosylTransferases (GT) in 41 proteins; Carbohydrate Esterases (CE) in 3 proteins; Auxiliary Activitys (AA) in 1 proteins; Carbohydrate-Binding Modules (CBM) in 9 proteins

GH1 (5): VRC09_03565 [WWI16734.1]; VRC09_08510 [WWI17572.1]; VRC09_04235 [WWI16845.1]; VRC09_10770 (AscB) [WWI17954.1]; VRC09_03560 [WWI16733.1]
GH2 (1): VRC09_05310 [WWI17022.1]
GH3 (2): VRC09_08825 (NagZ) [WWI17626.1]; VRC09_00710 [WWI16250.1]
GH4 (1): VRC09_09025 [WWI17658.1]
GH8 (1): VRC09_00405 [WWI18160.1]
GH13 (4): VRC09_02715 (TreC) [WWI16592.1]; VRC09_01390 [WWI16362.1]; VRC09_09305 (AmyA) [WWI17702.1]; VRC09_15400 (TreY) [WWI15114.1]
GH15 (1): VRC09_07345 [WWI17376.1]
GH23 (4): VRC09_15830 (MltF) [WWI15187.1]; VRC09_12810 (EmtA) [WWI18089.1]; VRC09_17415 (SltY) [WWI15466.1]; VRC09_03845 (MltC) [WWI16779.1]
GH23+CBM50+CBM50 (1): VRC09_04935 (MltD) [WWI16955.1]
GH24 (3): VRC09_13015 [WWI14696.1]; VRC09_06125 [WWI17167.1]; VRC09_17810 [WWI15535.1]
GH31 (1): VRC09_21415 [WWI16127.1]
GH32 (1): VRC09_12480 [WWI14609.1]
GH37 (1): VRC09_18820 (TreF) [WWI18135.1]
GH43 (1): VRC09_16835 [WWI15360.1]
GH73 (1): VRC09_08695 (FlgJ) [WWI17604.1]
GH78 (1): VRC09_09620 [WWI17754.1]
GH102 (1): VRC09_04435 (MltA) [WWI16879.1]
GH103 (2): VRC09_10165 [WWI17849.1]; VRC09_04710 (MltB) [WWI16927.1]
GH105 (1): VRC09_08795 [WWI18050.1]
GH186 (2): VRC09_08525 (MdoG) [WWI18048.1]; VRC09_14500 [WWI14956.1]
GH189 (1): VRC09_11210 (fragment) [WWI14405.1]
GH189+GH94 (1): VRC09_11205 (fragment) [WWI14404.1]
GT2 (11): VRC09_20940 [WWI16047.1]; VRC09_13730 (fragment) [WWI14817.1]; VRC09_08530 (MdoH) [WWI17573.1]; VRC09_09490 [WWI17733.1]; VRC09_13830 [WWI14837.1]; VRC09_00385 (BcsA) [WWI16200.1]; VRC09_09555 [WWI17742.1]; VRC09_13715 [WWI14814.1]; VRC09_13725 (fragment) [WWI14816.1]; VRC09_06480 (ArnC) [WWI17231.1]; VRC09_13820 [WWI14835.1]
GT4 (3): VRC09_13815 [WWI14834.1]; VRC09_20920 [WWI16045.1]; VRC09_13800 [WWI14831.1]
GT5 (1): VRC09_01320 (GlgA) [WWI16351.1]
GT8 (1): VRC09_09000 (fragment) [WWI18055.1]
GT9 (5): VRC09_20885 (RfaC) [WWI16039.1]; VRC09_20880 (RfaF) [WWI16038.1]; VRC09_20915 (RfaQ) [WWI16044.1]; VRC09_20930 [WWI16046.1]; VRC09_20905 [WWI16042.1]
GT19 (1): VRC09_16375 (LpxB) [WWI15280.1]
GT20 (1): VRC09_09685 (OtsA) [WWI17765.1]
GT26 (1): VRC09_20395 (WecG) [WWI15960.1]
GT28 (1): VRC09_17045 (MurG) [WWI15398.1]
GT30 (1): VRC09_20935 (WaaA) [WWI18146.1]
GT35 (2): VRC09_01325 (GlgP) [WWI16352.1]; VRC09_01355 (MalP) [WWI16357.1]
GT51 (2): VRC09_15720 (PbpC) [WWI15169.1]; VRC09_02185 (MtgA) [WWI16499.1]
GT56 (1): VRC09_20405 [WWI15962.1]
GT81 (1): VRC09_08855 [WWI17631.1]
GT83 (1): VRC09_06495 (ArnT) [WWI18034.1]
GT84 (1): VRC09_11215 (fragment) [WWI14406.1]
GT119 (2): VRC09_06685 (MrdB) [WWI17266.1]; VRC09_17050 (FtsW) [WWI15399.1]
GT120 (1): VRC09_20400 (WzyE) [WWI15961.1]
GT121 (1): VRC09_20900 (fragment) [WWI16041.1]
GT122 (2): VRC09_13735 (fragment) [WWI14818.1]; VRC09_13825 [WWI14836.1]
GTnc (1): VRC09_06145 [WWI17171.1]
CE4 (1): VRC09_04980 (PuuE) [WWI16962.1]
CE9 (1): VRC09_06825 (NagA) [WWI17288.1]
CE11 (1): VRC09_17015 (LpxC) [WWI15393.1]
AA10 (1): VRC09_16990 (fragment) [WWI15388.1]
CBM48+GH13 (3): VRC09_15405 (GlgX) [WWI15115.1]; VRC09_01310 (GlgX) [WWI16349.1]; VRC09_15395 (TreZ) [WWI15113.1]
CBM50 (2): VRC09_09865 (MepM) [WWI17796.1]; VRC09_13620 (LysM) [WWI14799.1]
CBM50+CBM50 (1): VRC09_18440 (AmiB) [WWI18129.1]
CBM73 (1): VRC09_16995 [WWI15389.1]
CBMnc+GH13 (1): VRC09_01305 (GlgB) [WWI16348.1]

The entry described above is Erwinia aphidicola W10_2.